Organism: Tripterygium wilfordii
Source: MapMan bin assignment (PLAZA 5.0)

Genes assigned to this bin (3):
- TWI38G2002
- TWI38G0790
- TWI38G0803

MapMan bin: Phytohormone action > gibberellin > biosynthesis > ent-kaurene synthase
Identifier: 11.6.1.2
Parent bin: Phytohormone action > gibberellin > biosynthesis
